RNA biosynthesis > transcriptional regulation > transcription factor (E2F)
Musa acuminata, MapMan bin assignment (PLAZA 5.0)

Identifier: 15.5.10
Parent bin: RNA biosynthesis > transcriptional regulation

Genes assigned to this bin (7):
Ma02_g22310, Ma04_g18530, Ma06_g08750, Ma06_g19570, Ma07_g02170, Ma10_g15850, Ma10_g29600
